Carbohydrate-active enzymes of one genome, by CAZy family (JGI protein ids).
Glycoside Hydrolases (GH) in 208 proteins; GlycosylTransferases (GT) in 94 proteins; Polysaccharide Lyases (PL) in 4 proteins; Carbohydrate Esterases (CE) in 14 proteins; Auxiliary Activitys (AA) in 38 proteins; Carbohydrate-Binding Modules (CBM) in 19 proteins

GH1
  5786
  1114
GH2
  80
  4455
  1770
  1771
GH3
  2745
  2076
  6640
  3786
  5899
  2008
  2468
  3472
  2352
  1163
  1537
  3740
  4459
GH5
  3919
  5554
  2526
  5684
  2195
  2449
  5088
  4809
  746
  2392
  3253
  4383
  868
  6370
GH7
  3063
GH10
  1467
GH11
  4236
GH12
  6401
  2933
  56
GH13
  4863
  652
  4930
  6679
  5984
  5740
  874
  1463
  6721
  2508
  6763
GH13+CBM20+GH7
  4371
GH13+GH133
  2551
GH13+GT5
  844
  820
  5353
  354
  5180
GH15
  5666
  5708
  6762
GH15+CBM20
  3888
GH16
  6815
  4291
  6670
  3593
  972
  5730
  1869
  1705
  2340
  826
  990
  6089
  657
  5415
  3368
GH17
  1838
  4021
  1902
  518
  3517
GH18
  1698
  1052
  5782
  2488
GH20
  6388
  4292
GH27
  4520
  3457
GH27+CBMnc
  6629
GH28
  3746
  3673
  952
  3846
  6847
  46
  1755
  1709
  5029
GH29
  2295
  440
GH30
  353
GH31
  1096
  1406
  4379
  4378
  3128
GH32
  978
  5986
GH35
  2202
  1122
  441
  3086
  3387
GH36
  4415
GH37
  960
GH38
  630
GH43
  4302
  3925
  1026
  1186
  5851
  2471
  4348
GH43+CBM91
  2979
GH47
  48
  451
  3556
  1806
  3020
  1842
GH49
  5629
  3164
GH51
  763
  5520
  1739
GH53
  4281
GH54+CBM42
  4243
GH55
  6816
  5292
GH63
  603
GH64
  2553
  570
GH65+CBMnc
  1627
GH71
  3957
  5154
  6885
  2928
GH71+CBM24+CBM24
  1544
GH72
  1430
  4484
  4098
  1646
  827
GH72+CBM43
  3559
GH76
  6101
  2455
  3505
  821
  3174
  1800
GH78
  2288
  3344
  2153
GH79
  6132
  3724
  3516
  6794
GH81
  5597
GH88
  3454
GH92
  6066
  1025
GH105
  245
GH114
  3212
  5912
  6136
GH115
  4242
  5872
  4241
GH125
  6521
GH127
  5337
  2657
GH128
  678
  4870
  3591
  5366
GH131
  5662
GH132
  2289
  3061
  1497
GH135
  5916
  4310
  2291
  5791
  5792
  4851
GH142
  1185
GH152
  6681
GH154
  3280
GHnc
  5117
  5323
  5041
  251
GT1
  4115
  1791
  6217
  680
  212
  210
  4624
GT2
  781
  649
  4804
  5506
  4005
  70
  4542
  6259
  5507
  6400
  6414
  2766
GT3
  2191
GT4
  1867
  3411
  157
  1170
  5790
  5915
  2604
GT5
  5741
GT8
  3607
  6574
  4826
GT15
  2413
  1130
  2585
GT17
  2837
GT20
  1988
  4854
  4623
GT22
  1447
GT24
  2804
GT25
  2003
GT31
  4619
  5003
  6228
  6081
  5495
GT32
  612
  3338
  4071
GT33
  4581
GT34
  4943
  2595
GT35
  1536
GT39
  1203
  6593
GT41
  637
GT48
  3558
GT50
  1252
GT57
  5433
  2044
GT58
  3384
GT59
  6296
GT62
  253
  6118
  3773
GT66
  1214
GT69
  591
  6696
  4545
  5511
GT71
  2377
  539
  4454
  891
  2884
  5219
  4881
GT90
  4342
  6478
  6166
  1198
  494
GT91
  2955
GTnc
  1562
  3592
  6075
  3416
  1660
  5729
PL1
  635
PL3
  3203
PL4
  244
PL26
  6849
CE3
  531
CE4
  1515
CE5
  181
  6323
  1757
  2321
  1457
CE8
  78
  4072
CE8+CE8+CE8+CE8+CE8
  25
CE9
  876
  1173
AA1
  5419
  3035
  2559
  1356
  717
  6827
  6399
  1305
  290
  1895
AA2
  4314
  286
  4424
AA3
  6044
  2961
  3373
  1909
  5681
  1166
  3406
  1766
  1423
  4366
AA4
  3921
AA5
  1659
AA6
  976
AA7
  4710
AA8+AA3
  5635
  6790
AA9
  4757
  5619
  851
AA9+CBM1
  5317
AA11
  5399
AA12
  4090
AA16
  188
CBM1+CBM1+GH5
  1179
CBM18+GH16
  4919
CBM21
  5449
CBM48
  2763
  1565
CBM48+GH13
  2655
CBM50
  6313
CBM63
  6179
CBM87+CE18
  5913
  6138

Name of this entry: Phaeomoniella chlamydospora UCRPC4 (Phach1).